L-leucine degradation in Aptenodytes forsteri

Class: Amino-acid degradation. Proteins placed by automatic annotation (unreviewed entries).

Sub-pathway: (S)-3-hydroxy-3-methylglutaryl-CoA from 3-isovaleryl-CoA
Step 1 of 3: isovaleryl-CoA dehydrogenase (EC 1.3.8.4); short-chain acyl-CoA dehydrogenase (EC 1.3.8.1). Genes: AS27_11807 (A0A087RAK6)
  3-methylbutanoyl-CoA + oxidized [electron-transfer flavoprotein] + H(+) = 3-methylbut-2-enoyl-CoA + reduced [electron-transfer flavoprotein] [RHEA:12276]
  butanoyl-CoA + oxidized [electron-transfer flavoprotein] + H(+) = (2E)-butenoyl-CoA + reduced [electron-transfer flavoprotein] [RHEA:24004]
  pentanoyl-CoA + oxidized [electron-transfer flavoprotein] + H(+) = (2E)-pentenoyl-CoA + reduced [electron-transfer flavoprotein] [RHEA:43456]
  hexanoyl-CoA + oxidized [electron-transfer flavoprotein] + H(+) = (2E)-hexenoyl-CoA + reduced [electron-transfer flavoprotein] [RHEA:43464]
Step 2 of 3: methylcrotonoyl-CoA carboxylase (EC 6.4.1.4). Genes: AS27_08234 (A0A087R0Y7), AS27_03551 (A0A087RD81)
  3-methylbut-2-enoyl-CoA + hydrogencarbonate + ATP = 3-methyl-(2E)-glutaconyl-CoA + ADP + phosphate + H(+) [RHEA:13589]
